Organism: Allium sativum
Source: MapMan bin assignment (PLAZA 5.0)

Genes assigned to this bin (3):
- Asa0G04127
- Asa2G07445
- Asa3G02721

MapMan bin: Chromatin organisation > histone chaperone activities > histone chaperone (ASF1)
Identifier: 12.2.4
Parent bin: Chromatin organisation > histone chaperone activities
